Protein modification > phosphorylation > TKL protein kinase superfamily > RLCK-IX receptor-like protein kinase families > receptor-like protein kinase (RLCK-IXb)
Zostera marina, MapMan bin assignment (PLAZA 5.0)

Identifier: 18.4.1.39.2
Parent bin: Protein modification > phosphorylation > TKL protein kinase superfamily > RLCK-IX receptor-like protein kinase families

Genes assigned to this bin (12):
Zosma01g00520 Zosma01g03350 Zosma01g03360 Zosma01g31080 Zosma01g40360 Zosma02g16830 Zosma03g25580 Zosma03g26780 Zosma04g18360 Zosma05g05940 Zosma05g30630 Zosma06g09040
